EMBL GEMs Amycolatopsis halophila YIM 93223: Amino acids and related molecules
Organism: Amycolatopsis halophila YIM 93223
8 reactions and 6 genes.
The model file names no subsystems; reactions are grouped by the subsystem or pathway that their identifiers have in BiGG, VMH, KEGG or MetaCyc, so a group may be only a fragment of its pathway.

1. Arginase, EC 3.5.3.1
   L-Arginine + H2O -> Urea + L Ornithine  (cytosol)
   Genes: WP_034272683.1

2. Ornithine transaminase, EC 2.6.1.13
   2-Oxoglutarate + L Ornithine -> L-Glutamate + L-Glutamate 5-semialdehyde  (cytosol)
   Genes: WP_034272662.1

3. Dihydroxy acid dehydratase  2 3 dihydroxy 3 methylpentanoate
   (R)-2,3-Dihydroxy-3-methylpentanoate -> H2O + R 2 Oxo 3 methylpentanoate  (cytosol)

4. Isoleucine dehydrogenase, EC 1.4.1.20, 1.4.1.9
   H2O + L-Isoleucine + NAD+ <-> H+ + NADH + Ammonium + R 2 Oxo 3 methylpentanoate  (cytosol)
   Genes: WP_034274058.1

5. Gamma glutamyltransferase, EC 3.4.19, 3.4.19.13
   Reduced glutathione + H2O <-> Cys-Gly + L-Glutamate  (extracellular space)
   Genes: WP_034270283.1

6. Imidazolonepropionase, EC 3.5.2, 3.5.2.7
   H2O + 4-Imidazolone-5-propanoate -> N-Formimidoyl-L-glutamate  (cytosol)
   Genes: WP_034274860.1

7. O succinylhomoserine lyase  methanethiol, EC 4.2.99.9
   O-Succinyl-L-homoserine + Methanethiol -> H+ + L-Methionine + Succinate  (cytosol)
   Genes: WP_034267652.1

8. Tryptophanase  L cysteine, EC 4.4.1.1, 4.4.1.28, 4.4.1.8
   L-Cysteine + H2O -> H+ + Hydrogen sulfide + Ammonium + Pyruvate  (cytosol)
   Genes: WP_034267652.1